Organism: Parastagonospora nodorum SN15. Proteins placed by automatic annotation (unreviewed entries).

Sub-pathway: L-homoserine from L-aspartate
Step 2 of 3: aspartate-semialdehyde dehydrogenase (EC 1.2.1.11). Genes: JI435_002400 (A0A7U2EPR0)
  L-aspartate 4-semialdehyde + phosphate + NADP(+) = 4-phospho-L-aspartate + NADPH + H(+) [RHEA:24284]
Step 3 of 3: homoserine dehydrogenase (EC 1.1.1.3). Genes: JI435_083790 (A0A7U2ET38)
  L-homoserine + NADP(+) = L-aspartate 4-semialdehyde + NADPH + H(+) [RHEA:15761]

Not placed at a step:
Other members. Genes: JI435_048040 (A0A7U2I6M3)

Pathway: L-methionine biosynthesis via de novo pathway (amino-acid biosynthesis) in Parastagonospora nodorum SN15.
